Peptidoglycan biosynthesis - Vreelandella titanicae
KEGG pathway htt00550
Organism: Vreelandella titanicae (Prokaryotes > Bacteria > other Gammaproteobacteria > Vreelandella)
Genes are placed on KEGG's reference pathway by orthology. The organism may not use every step.
Only part of this genome's gene assignments is listed here.
Class: Metabolism > Glycan biosynthesis and metabolism

[Reactions]
UDP-N-acetyl-alpha-D-glucosamine => UDP-N-acetyl-3-(1-carboxyvinyl)-D-glucosamine. Phosphoenolpyruvate + UDP-N-acetyl-alpha-D-glucosamine <=> UDP-N-acetyl-3-(1-carboxyvinyl)-D-glucosamine + Orthophosphate (R00660, EC 2.5.1.7). Catalysed by UDP-N-acetylglucosamine 1-carboxyvinyltransferase: murA (HZS52_19285).
UDP-N-acetyl-3-(1-carboxyvinyl)-D-glucosamine => UDP-N-acetylmuramate. UDP-N-acetylmuramate + NAD+ <=> UDP-N-acetyl-3-(1-carboxyvinyl)-D-glucosamine + NADH + H+ (R03191, EC 1.3.1.98). Catalysed by UDP-N-acetylmuramate dehydrogenase: murB (HZS52_19030).
UDP-N-acetylmuramate => UDP-N-acetylmuramoyl-L-alanine. ATP + UDP-N-acetylmuramate + L-Alanine <=> ADP + Orthophosphate + UDP-N-acetylmuramoyl-L-alanine (R03193, EC 6.3.2.8). Catalysed by UDP-N-acetylmuramate--alanine ligase: murC (HZS52_19140).
UDP-N-acetylmuramoyl-L-alanine => UDP-N-acetylmuramoyl-L-alanyl-D-glutamate. ATP + UDP-N-acetylmuramoyl-L-alanine + D-Glutamate <=> ADP + Orthophosphate + UDP-N-acetylmuramoyl-L-alanyl-D-glutamate (R02783, EC 6.3.2.9). Catalysed by UDP-N-acetylmuramoylalanine--D-glutamate ligase: HZS52_19155.
UDP-N-acetylmuramoyl-L-alanyl-gamma-D-glutamyl-L-lysine + D-Alanyl-D-alanine => UDPMurNAc(oyl-L-Ala-D-gamma-Glu-L-Lys-D-Ala-D-Ala). ATP + UDP-N-acetylmuramoyl-L-alanyl-gamma-D-glutamyl-L-lysine + D-Alanyl-D-alanine <=> ADP + Orthophosphate + UDPMurNAc(oyl-L-Ala-D-gamma-Glu-L-Lys-D-Ala-D-Ala) (R04573, EC 6.3.2.10). Catalysed by UDP-N-acetylmuramoyl-tripeptide--D-alanyl-D-alanine ligase: HZS52_19165.
UDPMurNAc(oyl-L-Ala-D-gamma-Glu-L-Lys-D-Ala-D-Ala) + di-trans,poly-cis-Undecaprenyl phosphate => MurAc(oyl-L-Ala-D-gamma-Glu-L-Lys-D-Ala-D-Ala)-diphospho-undecaprenol. UDPMurNAc(oyl-L-Ala-D-gamma-Glu-L-Lys-D-Ala-D-Ala) + di-trans,poly-cis-Undecaprenyl phosphate <=> UMP + MurAc(oyl-L-Ala-D-gamma-Glu-L-Lys-D-Ala-D-Ala)-diphospho-undecaprenol (R05629, EC 2.7.8.13). Catalysed by phospho-N-acetylmuramoyl-pentapeptide-transferase: HZS52_19160.
MurAc(oyl-L-Ala-D-gamma-Glu-L-Lys-D-Ala-D-Ala)-diphospho-undecaprenol => Undecaprenyl-diphospho-N-acetylmuramoyl-(N-acetylglucosamine)-L-alanyl-gamma-D-glutamyl-L-lysyl-D-alanyl-D-alanine. MurAc(oyl-L-Ala-D-gamma-Glu-L-Lys-D-Ala-D-Ala)-diphospho-undecaprenol + UDP-N-acetyl-alpha-D-glucosamine <=> Undecaprenyl-diphospho-N-acetylmuramoyl-(N-acetylglucosamine)-L-alanyl-gamma-D-glutamyl-L-lysyl-D-alanyl-D-alanine + UDP (R05662, EC 2.4.1.227). Catalysed by UDP-N-acetylglucosamine--N-acetylmuramyl-(pentapeptide) pyrophosphoryl-undecaprenol N-acetylglucosamine transferase: murG (HZS52_19145).
UDP-N-acetylmuramoyl-L-alanyl-D-glutamate => UDP-N-acetylmuramoyl-L-alanyl-gamma-D-glutamyl-meso-2,6-diaminopimelate. ATP + UDP-N-acetylmuramoyl-L-alanyl-D-glutamate + meso-2,6-Diaminoheptanedioate <=> ADP + Orthophosphate + UDP-N-acetylmuramoyl-L-alanyl-gamma-D-glutamyl-meso-2,6-diaminopimelate (R02788, EC 6.3.2.13). Catalysed by UDP-N-acetylmuramoyl-L-alanyl-D-glutamate--2,6-diaminopimelate ligase: HZS52_19170.
UDP-N-acetylmuramoyl-L-alanyl-gamma-D-glutamyl-meso-2,6-diaminopimelate + D-Alanyl-D-alanine => UDP-N-acetylmuramoyl-L-alanyl-D-glutamyl-6-carboxy-L-lysyl-D-alanyl-D-alanine. ATP + UDP-N-acetylmuramoyl-L-alanyl-gamma-D-glutamyl-meso-2,6-diaminopimelate + D-Alanyl-D-alanine <=> ADP + Orthophosphate + UDP-N-acetylmuramoyl-L-alanyl-D-glutamyl-6-carboxy-L-lysyl-D-alanyl-D-alanine (R04617, EC 6.3.2.10). Catalysed by UDP-N-acetylmuramoyl-tripeptide--D-alanyl-D-alanine ligase: HZS52_19165.
UDP-N-acetylmuramoyl-L-alanyl-D-glutamyl-6-carboxy-L-lysyl-D-alanyl-D-alanine + di-trans,poly-cis-Undecaprenyl phosphate => Undecaprenyl-diphospho-N-acetylmuramoyl-L-alanyl-D-glutamyl-meso-2,6-diaminopimeloyl-D-alanyl-D-alanine. UDP-N-acetylmuramoyl-L-alanyl-D-glutamyl-6-carboxy-L-lysyl-D-alanyl-D-alanine + di-trans,poly-cis-Undecaprenyl phosphate <=> UMP + Undecaprenyl-diphospho-N-acetylmuramoyl-L-alanyl-D-glutamyl-meso-2,6-diaminopimeloyl-D-alanyl-D-alanine (R05630, EC 2.7.8.13). Catalysed by phospho-N-acetylmuramoyl-pentapeptide-transferase: HZS52_19160.
Undecaprenyl-diphospho-N-acetylmuramoyl-L-alanyl-D-glutamyl-meso-2,6-diaminopimeloyl-D-alanyl-D-alanine => Undecaprenyl-diphospho-N-acetylmuramoyl-(N-acetylglucosamine)-L-alanyl-D-glutamyl-meso-2,6-diaminopimeloyl-D-alanyl-D-alanine. Undecaprenyl-diphospho-N-acetylmuramoyl-L-alanyl-D-glutamyl-meso-2,6-diaminopimeloyl-D-alanyl-D-alanine + UDP-N-acetyl-alpha-D-glucosamine <=> Undecaprenyl-diphospho-N-acetylmuramoyl-(N-acetylglucosamine)-L-alanyl-D-glutamyl-meso-2,6-diaminopimeloyl-D-alanyl-D-alanine + UDP (R05032, EC 2.4.1.227). Catalysed by UDP-N-acetylglucosamine--N-acetylmuramyl-(pentapeptide) pyrophosphoryl-undecaprenol N-acetylglucosamine transferase: murG.
UDP-N-acetyl-3-(1-carboxyvinyl)-D-glucosamine => UDP-N-acetylmuramate. UDP-N-acetylmuramate + NADP+ <=> UDP-N-acetyl-3-(1-carboxyvinyl)-D-glucosamine + NADPH + H+ (R03192, EC 1.3.1.98). Catalysed by UDP-N-acetylmuramate dehydrogenase: murB.
D-Alanine <=> D-Alanyl-D-alanine. ATP + 2 D-Alanine <=> ADP + Orthophosphate + D-Alanyl-D-alanine (R01150, EC 6.3.2.4). Catalysed by D-alanine-D-alanine ligase: HZS52_19135.
trans,trans-Farnesyl diphosphate => di-trans,poly-cis-Undecaprenyl diphosphate. trans,trans-Farnesyl diphosphate + 8 Isopentenyl diphosphate <=> di-trans,poly-cis-Undecaprenyl diphosphate + 8 Diphosphate (R06447, EC 2.5.1.31). Catalysed by undecaprenyl diphosphate synthase: uppS (HZS52_01420).
di-trans,poly-cis-Undecaprenyl diphosphate => di-trans,poly-cis-Undecaprenyl phosphate. di-trans,poly-cis-Undecaprenyl diphosphate + H2O <=> di-trans,poly-cis-Undecaprenyl phosphate + Orthophosphate (R05627, EC 3.6.1.27). Catalysed by undecaprenyl-diphosphatase: HZS52_04570; undecaprenyl-diphosphatase: HZS52_03120, HZS52_18530.

[Other genes on the map]
HZS52_19175: penicillin-binding protein 2 [K03587; EC 3.4.16.4]
ftsW (HZS52_19150): peptidoglycan glycosyltransferase [K03588; EC 2.4.99.28]
mtgA (HZS52_11335): monofunctional biosynthetic peptidoglycan transglycosylase [K03814; EC 2.4.99.28]
HZS52_12830: transglycosylase domain-containing protein [K04478; EC 2.4.99.28]
HZS52_00415: penicillin-binding protein 1A [K05366; EC 2.4.99.28, 3.4.16.4]
mrdA (HZS52_15285): penicillin-binding protein 2 [K05515; EC 3.4.16.4]
rodA (HZS52_15290): peptidoglycan glycosyltransferase [K05837; EC 2.4.99.28]
HZS52_04645: D-alanyl-D-alanine carboxypeptidase [K07258; EC 3.4.16.4]
HZS52_15305: D-alanyl-D-alanine carboxypeptidase [K07258; EC 3.4.16.4]
dacB (HZS52_10035): D-alanyl-D-alanine carboxypeptidase/D-alanyl-D-alanine-endopeptidase [K07259; EC 3.4.16.4, 3.4.21.-]
